# Galactose metabolism - Bombiscardovia apis
KEGG pathway bapk00052
Organism: Bombiscardovia apis (Prokaryotes > Bacteria > Actinomycetota > Bombiscardovia)
Derived from the reference map by orthology, which does not show that the pathway is active here.
Only part of this genome's gene assignments is listed here.
Class: Metabolism > Carbohydrate metabolism

[Galactose degradation, Leloir pathway, galactose => alpha-D-glucose-1P (module M00632, complete in this genome)]
1) D-Galactose <=> alpha-D-Galactose (R10619, EC 5.1.3.3). Catalysed by aldose 1-epimerase: KIMH_09550.
2) alpha-D-Galactose => alpha-D-Galactose 1-phosphate. ATP + alpha-D-Galactose <=> ADP + alpha-D-Galactose 1-phosphate (R01092, EC 2.7.1.6). Catalysed by galactokinase: galK (KIMH_03740).
3) alpha-D-Galactose 1-phosphate + UDP-glucose <=> UDP-alpha-D-galactose + D-Glucose 1-phosphate. UDP-glucose + alpha-D-Galactose 1-phosphate <=> D-Glucose 1-phosphate + UDP-alpha-D-galactose (R00955, EC 2.7.7.12). Catalysed by UDPglucose--hexose-1-phosphate uridylyltransferase: galT1 (KIMH_03730).
4) UDP-alpha-D-galactose <=> UDP-glucose. UDP-glucose <=> UDP-alpha-D-galactose (R00291, EC 5.1.3.2). Catalysed by UDP-glucose 4-epimerase: galE2 (KIMH_11590).

[Further reactions]
UDP-alpha-D-galactose <=> UDP-alpha-D-galactofuranose (R00505, EC 5.4.99.9). Catalysed by UDP-galactopyranose mutase: gif (KIMH_14470).
D-Galactose <=> D-Tagatose (R13545, EC 5.3.1.4). Catalysed by L-arabinose isomerase: araA (KIMH_03430).
alpha-D-Glucose <=> alpha-D-Glucose 6-phosphate. ATP + alpha-D-Glucose <=> ADP + alpha-D-Glucose 6-phosphate (R01786, EC 2.7.1.2). Catalysed by glucokinase: KIMH_00830.
Galactan => D-Galactose. Galactan + H2O <=> D-Galactose + Galactan (R01105, EC 3.2.1.23). Catalysed by beta-galactosidase: lacZ5 (KIMH_15290).
Sucrose => D-Glucose + D-Fructose. Sucrose + H2O <=> D-Fructose + D-Glucose (R00801, EC 3.2.1.26). Catalysed by beta-fructofuranosidase: cscA (KIMH_04670).
Raffinose => Melibiose. Raffinose + H2O <=> Melibiose + D-Fructose (R02410, EC 3.2.1.26). Catalysed by beta-fructofuranosidase: cscA.
Stachyose => D-Gal alpha 1->6D-Gal alpha 1->6D-Glucose. Stachyose + H2O <=> D-Gal alpha 1->6D-Gal alpha 1->6D-Glucose + D-Fructose (R03635, EC 3.2.1.26). Catalysed by beta-fructofuranosidase: cscA.
D-Glucose 1-phosphate <=> UDP-glucose. UTP + D-Glucose 1-phosphate <=> Diphosphate + UDP-glucose (R00289, EC 2.7.7.9). Catalysed by UTP--glucose-1-phosphate uridylyltransferase: ugpA (KIMH_07570).
D-Glucose 1-phosphate <=> alpha-D-Glucose 6-phosphate (R00959, EC 5.4.2.2). Catalysed by phosphoglucomutase: pgm (KIMH_12230).

[Modules complete in this genome]
Galactose degradation, Leloir pathway, galactose => alpha-D-glucose-1P (M00632)
UDP-Gal biosynthesis, Gal => UDP-Gal (M00554)
UDP-Galf biosynthesis, UDP-Glc => UDP-Galf (M01004)
